7-cyano-7-deazaguanine biosynthesis in Pectinatus brassicae

Class: Purine metabolism. Proteins placed by automatic annotation (unreviewed entries).

Member: 6-carboxytetrahydropterin synthase (EC 4.1.2.50). Genes: HNR32_002395 (A0A840UJB8)
  7,8-dihydroneopterin 3'-triphosphate + H2O = 6-carboxy-5,6,7,8-tetrahydropterin + triphosphate + acetaldehyde + 2 H(+) [RHEA:27966]
Member: 7-carboxy-7-deazaguanine synthase (EC 4.3.99.3). Genes: queE (HNR32_002394, A0A840UXX1)
  6-carboxy-5,6,7,8-tetrahydropterin + H(+) = 7-carboxy-7-carbaguanine + NH4(+) [RHEA:27974]
Member: 7-cyano-7-deazaguanine synthase (EC 6.3.4.20). Genes: queC (HNR32_000653, A0A840UEI5)
  7-carboxy-7-carbaguanine + NH4(+) + 2 ATP = 7-cyano-7-carbaguanine + 2 AMP + 2 diphosphate + 2 H(+) [RHEA:27982]
